Organism: Actinomyces marmotae. Proteins placed by automatic annotation (unreviewed entries).

Member: pyridoxal 5'-phosphate synthase (glutamine hydrolyzing) (EC 4.3.3.6). Genes: pdxS (HPC72_04960, A0A6M8B4Y7)
  aldehydo-D-ribose 5-phosphate + D-glyceraldehyde 3-phosphate + L-glutamine = pyridoxal 5'-phosphate + L-glutamate + phosphate + 3 H2O + H(+) [RHEA:31507]

Pathway: pyridoxal 5'-phosphate biosynthesis (cofactor biosynthesis) in Actinomyces marmotae.
